# Protein biosynthesis > ribosome biogenesis > large ribosomal subunit (LSU) > LSU proteome > component RPL27a

Organism: Actinidia chinensis
Source: MapMan bin assignment (PLAZA 5.0)

Genes assigned to this bin (2):
- Actinidia19354
- Actinidia19126

Identifier: 17.1.2.1.28
Parent bin: Protein biosynthesis > ribosome biogenesis > large ribosomal subunit (LSU) > LSU proteome
